Glyoxylate cycle in Nonomuraea phyllanthi

Class: Carbohydrate metabolism. Proteins placed by automatic annotation (unreviewed entries).

Sub-pathway: (S)-malate from isocitrate
Step 2 of 2: malate synthase (EC 2.3.3.9). Genes: FH608_009485 (A0A5C4WQD1)
  glyoxylate + acetyl-CoA + H2O = (S)-malate + CoA + H(+) [RHEA:18181]
